Organism: Opisthocomus hoazin. Proteins placed by automatic annotation (unreviewed entries).

Member: phosphatidylinositol-4,5-bisphosphate 3-kinase (EC 2.7.1.153); non-specific serine/threonine protein kinase (EC 2.7.11.1); phosphatidylinositol 3-kinase (EC 2.7.1.137); phosphatidylinositol-4-phosphate 3-kinase (EC 2.7.1.154). Genes: N306_13500 (A0A091X9J4)
  a 1,2-diacyl-sn-glycero-3-phospho-(1D-myo-inositol-4,5-bisphosphate) + ATP = a 1,2-diacyl-sn-glycero-3-phospho-(1D-myo-inositol-3,4,5-trisphosphate) + ADP + H(+) [RHEA:21292]
  L-seryl-[protein] + ATP = O-phospho-L-seryl-[protein] + ADP + H(+) [RHEA:17989]
  a 1,2-diacyl-sn-glycero-3-phospho-(1D-myo-inositol) + ATP = a 1,2-diacyl-sn-glycero-3-phospho-(1D-myo-inositol-3-phosphate) + ADP + H(+) [RHEA:12709]
  a 1,2-diacyl-sn-glycero-3-phospho-(1D-myo-inositol 4-phosphate) + ATP = a 1,2-diacyl-sn-glycero-3-phospho-(1D-myo-inositol-3,4-bisphosphate) + ADP + H(+) [RHEA:18373]
Member: phosphatidylinositol-4,5-bisphosphate 3-kinase (EC 2.7.1.153); non-specific serine/threonine protein kinase (EC 2.7.11.1); phosphatidylinositol 3-kinase (EC 2.7.1.137). Genes: N306_05028 (A0A091WH84)
  a 1,2-diacyl-sn-glycero-3-phospho-(1D-myo-inositol-4,5-bisphosphate) + ATP = a 1,2-diacyl-sn-glycero-3-phospho-(1D-myo-inositol-3,4,5-trisphosphate) + ADP + H(+) [RHEA:21292]
  L-seryl-[protein] + ATP = O-phospho-L-seryl-[protein] + ADP + H(+) [RHEA:17989]
  a 1,2-diacyl-sn-glycero-3-phospho-(1D-myo-inositol) + ATP = a 1,2-diacyl-sn-glycero-3-phospho-(1D-myo-inositol-3-phosphate) + ADP + H(+) [RHEA:12709]
  1-octadecanoyl-2-(5Z,8Z,11Z,14Z)-eicosatetraenoyl-sn-glycero-3-phospho-1D-myo-inositol 4,5-bisphosphate + ATP = 1-octadecanoyl-2-(5Z,8Z,11Z,14Z-eicosatetraenoyl)-sn-glycero-3-phospho-(1D-myo-inositol 3,4,5-triphosphate) + ADP + H(+) [RHEA:43396]
  1,2-dioctanoyl-sn-glycero-3-phospho-(1D-myo-inositol-4,5-bisphosphate) + ATP = 1,2-dioctanoyl-sn-glycero-3-phospho-(1D-myo-inositol-3,4,5-trisphosphate) + ADP + H(+) [RHEA:55632]
Member: phosphatidylinositol-4,5-bisphosphate 3-kinase (EC 2.7.1.153); non-specific serine/threonine protein kinase (EC 2.7.11.1). Genes: N306_06365 (A0A091WLV0)
  a 1,2-diacyl-sn-glycero-3-phospho-(1D-myo-inositol-4,5-bisphosphate) + ATP = a 1,2-diacyl-sn-glycero-3-phospho-(1D-myo-inositol-3,4,5-trisphosphate) + ADP + H(+) [RHEA:21292]
  L-seryl-[protein] + ATP = O-phospho-L-seryl-[protein] + ADP + H(+) [RHEA:17989]
  1-octadecanoyl-2-(5Z,8Z,11Z,14Z)-eicosatetraenoyl-sn-glycero-3-phospho-1D-myo-inositol 4,5-bisphosphate + ATP = 1-octadecanoyl-2-(5Z,8Z,11Z,14Z-eicosatetraenoyl)-sn-glycero-3-phospho-(1D-myo-inositol 3,4,5-triphosphate) + ADP + H(+) [RHEA:43396]
Member: phosphatidylinositol-4,5-bisphosphate 3-kinase (EC 2.7.1.153); phosphatidylinositol 3-kinase (EC 2.7.1.137). Genes: N306_05351 (A0A091VBJ8)
  a 1,2-diacyl-sn-glycero-3-phospho-(1D-myo-inositol-4,5-bisphosphate) + ATP = a 1,2-diacyl-sn-glycero-3-phospho-(1D-myo-inositol-3,4,5-trisphosphate) + ADP + H(+) [RHEA:21292]
  1-octadecanoyl-2-(5Z,8Z,11Z,14Z)-eicosatetraenoyl-sn-glycero-3-phospho-1D-myo-inositol 4,5-bisphosphate + ATP = 1-octadecanoyl-2-(5Z,8Z,11Z,14Z-eicosatetraenoyl)-sn-glycero-3-phospho-(1D-myo-inositol 3,4,5-triphosphate) + ADP + H(+) [RHEA:43396]
  a 1,2-diacyl-sn-glycero-3-phospho-(1D-myo-inositol) + ATP = a 1,2-diacyl-sn-glycero-3-phospho-(1D-myo-inositol-3-phosphate) + ADP + H(+) [RHEA:12709]

Pathway: phosphatidylinositol phosphate biosynthesis (phospholipid metabolism) in Opisthocomus hoazin.
